Organism: Pseudomonas helleri. Proteins placed by automatic annotation (unreviewed entries).

Member: ethanolamine ammonia-lyase (EC 4.3.1.7). Genes: eutC (GHO30_05380, A0A6L5HVE2), eutB (GHO30_05385, A0A7X1Y613)
  ethanolamine = acetaldehyde + NH4(+) [RHEA:15313]

Pathway: ethanolamine degradation (amine and polyamine degradation) in Pseudomonas helleri.
